Viral life cycle - HIV-1 - Aequorivita ciconiae
KEGG pathway aev03250
Organism: Aequorivita ciconiae (Prokaryotes > Bacteria > Bacteroidota > Aequorivita)
Projected from a reference pathway through KEGG orthologs, so not all of it need apply to this organism.
Class: Genetic Information Processing > Information processing in viruses

[Genes]
- EI546_00260: peptidylprolyl isomerase [K03767; EC 5.2.1.8]
